A KEGG organism pathway
Organism: Bathycoccus prasinos (Eukaryotes > Plants > Green algae > Mamiellophyceae)
Genes are placed on KEGG's reference pathway by orthology. The organism may not use every step.

Reactions
  (Glc)3 (GlcNAc)2 (Man)9 (PP-Dol)1 + Protein asparagine => Dolichyl diphosphate + (Glc)3 (GlcNAc)2 (Man)9 (Asn)1. Protein asparagine + G00008 <=> Dolichyl diphosphate + G00009 (R05976, EC 2.4.99.18). Catalysed by dolichyl-diphosphooligosaccharide---protein glycosyltransferase: Bathy03g03570.
  (GlcNAc)2 (Man)9 (Asn)1 => (GlcNAc)2 (Man)8 (Asn)1. H2O + G00011 <=> D-Mannose + G10694 (R06722, EC 3.2.1.209). Catalysed by endoplasmic reticulum Man9GlcNAc2 1,2-alpha-mannosidase: Bathy13g00050.
  (GlcNAc)2 (Man)8 (Asn)1 => (GlcNAc)2 (Man)5 (Asn)1. G10694 + 3 H2O <=> G00012 + 3 D-Mannose (R12479, EC 3.2.1.113). Catalysed by mannosyl-oligosaccharide alpha-1,2-mannosidase: Bathy19g00090.
  (GlcNAc)4 (Man)3 (Asn)1 => Core fucose. GDP-L-fucose + G00015 <=> GDP + Core fucose (R05988, EC 2.4.1.68). Catalysed by glycoprotein 6-alpha-L-fucosyltransferase: Bathy14g01070.
  (GlcNAc)3 (Man)3 (Asn)1 => (GlcNAc)3 (LFuc)1 (Man)3 (Asn)1. GDP-L-fucose + G00014 <=> GDP + G10770 (R09319, EC 2.4.1.68). Catalysed by glycoprotein 6-alpha-L-fucosyltransferase: Bathy14g01070.
  UDP-N-acetyl-D-glucosamine + N-Acetyl-D-glucosaminyldiphosphodolichol <=> UDP + N,N'-Chitobiosyldiphosphodolichol (R05970, EC 2.4.1.141). Catalysed by beta-1,4-N-acetylglucosaminyltransferase: Bathy11g00650; beta-1,4-N-acetylglucosaminyltransferase: Bathy02g02060.
  GDP-D-mannose + N,N'-Chitobiosyldiphosphodolichol <=> GDP + G00003 (R05972, EC 2.4.1.142). Catalysed by beta-1,4-mannosyltransferase: Bathy16g01550.
  GDP-D-mannose + G00003 <=> GDP + G00004 (R05973, EC 2.4.1.132). Catalysed by alpha-1,3/alpha-1,6-mannosyltransferase: ALG2 (Bathy14g01700).
  G00005 + GDP-D-mannose <=> G10526 + GDP (R06127, EC 2.4.1.131). Catalysed by alpha-1,2-mannosyltransferase: Bathy10g04060.
  G10526 + GDP-D-mannose <=> G00006 + GDP (R06128, EC 2.4.1.131). Catalysed by alpha-1,2-mannosyltransferase: Bathy10g04060.
  GDP-D-mannose + G00004 <=> GDP + G00005 (R06238, EC 2.4.1.257). Catalysed by alpha-1,3/alpha-1,6-mannosyltransferase: ALG2.
  Dolichyl phosphate D-mannose + G00006 <=> Dolichyl phosphate + G10595 (R06258, EC 2.4.1.258). Catalysed by alpha-1,3-mannosyltransferase: Bathy06g00560.
  Dolichyl phosphate D-mannose + G10596 <=> Dolichyl phosphate + G10597 (R06260, EC 2.4.1.260). Catalysed by alpha-1,6-mannosyltransferase: Bathy13g00280.
  Dolichyl phosphate D-mannose + G10597 <=> Dolichyl phosphate + G00007 (R06261, EC 2.4.1.261). Catalysed by alpha-1,2-mannosyltransferase: Bathy03g01390.

Interactions and regulation (reference wiring, genes placed by orthology)
  Key: -> activation, -| inhibition, => induced expression, =| repressed expression, --- binding, -+- dissociation, ..> indirect effect, -/- lost interaction, ... state change.
  Bathy13g00050 [MAN1B] is linked to Bathy19g00090 [MAN1A_C] (relation type not given)

Name of this pathway: Various types of N-glycan biosynthesis - Bathycoccus prasinos
KEGG pathway bpg00513
Class: Metabolism > Glycan biosynthesis and metabolism
